A KEGG organism pathway
Organism: Polystyrenella longa (Prokaryotes > Bacteria > Planctomycetota > Polystyrenella)
Projected from a reference pathway through KEGG orthologs, so not all of it need apply to this organism.
Only part of this genome's gene assignments is listed here.

## Reactions
Palmitoyl-CoA => Hexadecanoic acid. Palmitoyl-CoA + H2O <=> CoA + Hexadecanoic acid (R01274, EC 3.1.2.2, 3.1.2.-). Catalysed by acyl-CoA thioesterase I: Pla110_10010.

This pathway is Biosynthesis of unsaturated fatty acids - Polystyrenella longa.
KEGG pathway plon01040
Class: Metabolism > Lipid metabolism
